# Tryptophan metabolism - Capnocytophaga cynodegmi
KEGG pathway ccyn00380
Organism: Capnocytophaga cynodegmi (Prokaryotes > Bacteria > Bacteroidota > Capnocytophaga)
Projected from a reference pathway through KEGG orthologs, so not all of it need apply to this organism.
Class: Metabolism > Amino acid metabolism

Reactions
* 3-Hydroxyanthranilate => Cinnavalininate. 2 3-Hydroxyanthranilate + 4 Oxygen <=> Cinnavalininate + 2 Superoxide + 2 Hydrogen peroxide + 2 H+ (R02670, EC 1.11.1.6). Catalysed by catalase: CGC48_10235.
* 2-Oxoadipate => Glutaryl-CoA. 2-Oxoadipate + CoA + NAD+ <=> Glutaryl-CoA + CO2 + NADH + H+ (R01933, EC 1.2.1.-). Catalysed by dihydrolipoyl dehydrogenase: lpdA (CGC48_00480), lpdA (CGC48_01310); 2-oxoglutarate dehydrogenase E2 component (dihydrolipoamide succinyltransferase): CGC48_03045, CGC48_03325.

Compounds on the reference map, across all species
Acetyl-CoA; L-Tryptophan; Anthranilate; 2-Oxoadipate; L-Kynurenine; Indolepyruvate; Acetoacetyl-CoA; Tryptamine; Indole; Glutaryl-CoA; 3-Hydroxyanthranilate; Indole-3-acetaldehyde; 5-Hydroxy-L-tryptophan; Serotonin; Crotonoyl-CoA; Indole-3-acetate; Indole-3-ethanol; N-Acetylserotonin; 7,8-Dihydroxykynurenate; (S)-3-Hydroxybutanoyl-CoA; 7,8-Dihydro-7,8-dihydroxykynurenate; 4-(2-Aminophenyl)-2,4-dioxobutanoate; Melatonin; 4-Hydroxy-2-quinolinecarboxylic acid; 2-Aminophenol; 2-Aminophenoxazin-3-one; N-Acetylisatin; 2-Aminomuconate; N-Acetylindoxyl; Xanthurenic acid; (Indol-3-yl)acetamide; L-Formylkynurenine; 2,3-Dihydroxyindole; Indole-3-acetaldehyde oxime; 3-Indoleacetonitrile; 3-Hydroxy-L-kynurenine; (Indol-3-yl)glycolaldehyde; gamma-Oxalocrotonate; 2-Formylaminobenzaldehyde; Quinolinate; 2-Aminomuconate semialdehyde; 2-Amino-3-carboxymuconate semialdehyde; 5-Hydroxyindoleacetaldehyde; 5-Hydroxyindoleacetate; 3-Hydroxykynurenamine; 4,8-Dihydroxyquinoline; 5-Hydroxykynurenamine; 4,6-Dihydroxyquinoline; Cinnavalininate; 5-(3'-Carboxy-3'-oxopropenyl)-4,6-dihydroxypicolinate; Formyl-N-acetyl-5-methoxykynurenamine; 6-Hydroxymelatonin; 3-Methylindolepyruvate; 4-(2-Amino-3-hydroxyphenyl)-2,4-dioxobutanoate; 5-Hydroxyindolepyruvate; Formyl-5-hydroxykynurenamine; 5-Hydroxy-N-formylkynurenine; 5-Hydroxykynurenine; 4-(2-Amino-5-hydroxyphenyl)-2,4-dioxobutanoate; Formylanthranilate; 5-(2'-Formylethyl)-4,6-dihydroxypicolinate; 5-(2'-Carboxyethyl)-4,6-dihydroxypicolinate; 5-(3'-Carboxy-3'-oxopropyl)-4,6-dihydroxypicolinate; Indoxyl; 5-Methoxytryptamine; 5-Methoxyindoleacetate; 6-Hydroxykynurenate; 8-Methoxykynurenate; 3-Methoxyanthranilate; 5-Hydroxyindoleacetylglycine; 3-Methyldioxyindole; 2-Formaminobenzoylacetate; Glucobrassicin; N-Methylserotonin; N-Methyltryptamine; Skatole; Picolinic acid; Indolylmethylthiohydroximate; Indolylmethyl-desulfoglucosinolate; S-(Indolylmethylthiohydroximoyl)-L-cysteine; N-Hydroxyl-tryptamine; (R)-(Indol-3-yl)lactate; 2-Oxoindole-3-acetate; Didemethylasterriquinone D

Related pathways
* Glycolysis / Gluconeogenesis; Benzoate degradation; Phenylalanine, tyrosine and tryptophan biosynthesis; Nicotinate and nicotinamide metabolism
